One subsystem of EMBL GEMs Desulfuromonas soudanensis WTL, a genome-scale metabolic model of Desulfuromonas soudanensis WTL: 7 reactions and 12 genes.
The model file names no subsystems; reactions are grouped by the subsystem or pathway that their identifiers have in BiGG, VMH, KEGG or MetaCyc, so a group may be only a fragment of its pathway.

reaction | equation | compartment | EC | gene rule | PMID
Glycerol-3-phosphate dehydrogenase (FAD) | FAD + Glycerol 3-phosphate -> Dihydroxyacetone phosphate + FADH2 | cytosol | 1.1.99.5 | WP_053552061.1 | -
Gamma-hydroxybutyrate dehydrogenase (NADPH) | H+ + NADPH + Succinic semialdehyde <-> Gamma-hydroxybutyrate + NADP+ | cytosol | 1.1.1.-, 1.1.1. | WP_053549239.1 | -
2-ketoglutarate ferredoxin oxidoreductase | 2-Oxoglutarate + CoA + Ferredoxin (oxidized form 4:2) -> CO2 + H+ + Succinyl-CoA + Ferredoxin (reduced form 4:2) | cytosol | - | WP_053550377.1 and WP_053550378.1 and WP_053550379.1 and WP_053550380.1 | -
3-oxoacid CoA-transferase (Succinyl-CoA: acetoacetate) | Acetoacetate + Succinyl-CoA -> Acetoacetyl-CoA + Succinate | cytosol | 2.8.3.5 | WP_053549436.1 | -
Fumarate reductase / succinate dehydrogenase (irreversible) (periplasmic, membrane potential dissipating) | Menaquinone 8 [cytosol] + Succinate [cytosol] + 2 H+ [periplasm] -> Fumarate [cytosol] + 2 H+ [cytosol] + Menaquinol 8 [cytosol] | several | - | WP_053550522.1 and WP_053550523.1 and WP_053550524.1 | -
Pyruvate synthase | CoA + Pyruvate + Ferredoxin (oxidized form 4:2) -> Acetyl-CoA + CO2 + H+ + Ferredoxin (reduced form 4:2) | cytosol | - | WP_053549327.1 | -
Pyruvate,phosphate dikinase. | ATP + Phosphate + Pyruvate -> AMP + H+ + Phosphoenolpyruvate + Diphosphate | cytosol | 2.7.9.1 | WP_053551729.1 | -

Subsystem: Central Metabolism